EMBL GEMs Brevibacillus panacihumi W25: Coenzymes and prosthetic groups
Organism: Brevibacillus panacihumi W25
3 reactions and 3 genes.
The model file names no subsystems; reactions are grouped by the subsystem or pathway that their identifiers have in BiGG, VMH, KEGG or MetaCyc, so a group may be only a fragment of its pathway.

1. Uroporphyrinogen methyltransferase (UPP3MT_2), EC 2.1.1.107
   2 S-Adenosyl-L-methionine + Uroporphyrinogen III => 2 S-Adenosyl-L-homocysteine + 2 H+ + Dihydrosirohydrochlorin  (cytosol)
   Genes: WP_023555946.1 or WP_023556468.1

2. Sirohydrochlorin dehydrogenase  NAD (SHCHD2_1), EC 1.3.1.76
   Nicotinamide adenine dinucleotide + Dihydrosirohydrochlorin => H+ + Nicotinamide adenine dinucleotide - reduced + Sirohydrochlorin  (cytosol)

3. Sirohydrochlorin ferrochetalase (SHCHF_2), EC 4.99.1.4
   Fe2+ + Sirohydrochlorin => 2 H+ + Siroheme  (cytosol)
   Genes: WP_023555957.1

Genes: WP_023555957.1, WP_023555946.1, WP_023556468.1